Organism: Solanum tuberosum
Source: MapMan bin assignment (Mercator4 v7, UniTato)

Genes assigned to this bin (3):
- Soltu.DM.04G016030
- Soltu.DM.07G022040
- Soltu.DM.10G003410

MapMan bin: Amino acid metabolism > glutamate group amino acid biosynthesis > histidine biosynthesis > ribose-phosphate diphosphokinase
Identifier: 4.1.2.1
Parent bin: Amino acid metabolism > glutamate group amino acid biosynthesis > histidine biosynthesis
